superpathway of chorismate metabolism in Limosilactobacillus gorillae
Subsystem of Lactobacillus gorillae strain KZ01(T)=JCM19575(T)=DSM28356(T) (Tjmoutinho/Lactobacillus), a genome-scale metabolic model of Limosilactobacillus gorillae. It holds 3 reactions and 1 gene.
The model file names no subsystems; reactions are grouped by the subsystem or pathway that their identifiers have in BiGG, VMH, KEGG or MetaCyc, so a group may be only a fragment of its pathway.

1. GTP 7,8-8,9-dihydrolase, EC 3.5.4.16
   H2O + GTP => Formate + H+ + 7,8-Dihydroneopterin 3'-triphosphate  (cytosol)
   Genes: 1450649_._3_._peg_._1266

2. 1,4-dihydroxy-2-naphthoate octaprenyltransferase, EC 2.5.1.74
   1-4-Dihydroxy-2-naphthoate + Farnesylfarnesylgeraniol => CO2 + PPi + 2-Demethylmenaquinol 8  (cytosol)

3. S-adenosylmethione:2-demthylmenaquinole methyltransferase (menaquinone 8), EC 2.1.1.163
   S-Adenosyl-L-methionine + 2-Demethylmenaquinol 8 => S-Adenosyl-homocysteine + H+ + Menaquinol 8  (cytosol)